RNA degradation - Sporomusa acidovorans
KEGG pathway sacv03018
Organism: Sporomusa acidovorans (Prokaryotes > Bacteria > other Bacillota > Sporomusa)
Derived from the reference map by orthology, which does not show that the pathway is active here.
Only part of this genome's gene assignments is listed here.
Class: Genetic Information Processing > Folding, sorting and degradation

The correct processing, quality control and turnover of cellular RNA molecules are critical to many aspects in the expression of genetic information. In eukaryotes, two major pathways of mRNA decay exist and both pathways are initiated by poly(A) shortening of the mRNA. In the 5' to 3' pathway, this is followed by decapping which then permits the 5' to 3' exonucleolytic degradation of transcripts. In the 3' to 5' pathway, the exosome, a large multisubunit complex, plays a key role. The exosome exists in archaeal cells, too. In bacteria, endoribonuclease E, a key enzyme involved in RNA decay and processing, organizes a protein complex called degradosome. RNase E or R interacts with the phosphate-dependent exoribonuclease polynucleotide phosphorylase, DEAD-box helicases, and additional factors in the RNA-degrading complex.

[Genes]
pfkA_2 (SPACI_010640): 6-phosphofructokinase 1 [K00850; EC 2.7.1.11]
ppk (SPACI_054840): polyphosphate kinase [K00937; EC 2.7.4.1]
pnp (SPACI_026730): polyribonucleotide nucleotidyltransferase [K00962; EC 2.7.7.8]
eno_1 (SPACI_022690): enolase 1/2/3 [K01689; EC 4.2.1.11]
eno_2 (SPACI_041020): enolase 1/2/3 [K01689; EC 4.2.1.11]
recQ (SPACI_032410): ATP-dependent DNA helicase RecQ [K03654; EC 5.6.2.4]
hfq (SPACI_027140): host factor-I protein [K03666]
dnaK_1 (SPACI_008710): molecular chaperone DnaK [K04043]
dnaK_2 (SPACI_030910): molecular chaperone DnaK [K04043]
dnaK2 (SPACI_039050): molecular chaperone DnaK [K04043]
groL (SPACI_014290): chaperonin GroEL [K04077; EC 5.6.1.7]
cshA_1 (SPACI_026970): ATP-dependent RNA helicase DeaD [K05592; EC 5.6.2.7]
cshE (SPACI_032450): ATP-dependent RNA helicase DeaD [K05592; EC 5.6.2.7]
cshA_2 (SPACI_044890): ATP-dependent RNA helicase DeaD [K05592; EC 5.6.2.7]
rnr (SPACI_040960): ribonuclease R [K12573; EC 3.1.13.1]
rnjA_1 (SPACI_026860): ribonuclease J [K12574; EC 3.1.-.-]
rnjA_2 (SPACI_045760): ribonuclease J [K12574; EC 3.1.-.-]
rny (SPACI_027000): ribonucrease Y [K18682; EC 3.1.-.-]
